BCL11B: predicted functional interactions
Reactome functional interaction network. Organism: Homo sapiens.

BCL11B has a predicted functional interaction (classifier score) with BCL11A (0.92), MTA2 (0.89), NFATC2 (0.88), RBBP4 (0.89), TAL1 (0.89).